Pyruvate metabolism in Caldicellulosiruptor kristjanssonii (strain ATCC 700853 / DSM 12137 / I77R1B)
Subsystem of Path2Models BMID000000140895, a genome-scale metabolic model of Caldicellulosiruptor kristjanssonii (strain ATCC 700853 / DSM 12137 / I77R1B). It holds 30 reactions and 39 genes.
The model assigns no subsystems; reactions are grouped by the KEGG pathway of their KEGG reaction, so a group may be only a fragment of its pathway. Arrows are two-way because the pipeline did not curate directions.

- H2O + fumarate(2-) <-> (S)-malate in the intracellular. (S)-malate hydro-lyase (fumarate-forming) (EC 4.2.1.2), encoded by Calkr_1811 or Calkr_2613 or MetaCyc_GI3P_2670_MONOMER. KEGG R01082.
- NAD(+) + (S)-malate <-> NADH(2-) + CO(2) + pyruvate in the intracellular. (S)-malate:NAD+ oxidoreductase (decarboxylating) (EC 1.1.1.38, 1.1.1.39, 1.1.1.40, 4.1.1.3), encoded by Calkr_1051. KEGG R00214.
- H(+) + oxaloacetate + GTP <-> CO(2) + GDP(2-) + phosphoenolpyruvate in the intracellular. GTP:oxaloacetate carboxy-lyase (adding GTP;phosphoenolpyruvate-forming) (EC 4.1.1.32), encoded by Calkr_0337 or MetaCyc_GI3P_342_MONOMER. KEGG R00431.
- H(+) + CO(2) + phosphoenolpyruvate + IDP <-> ITP(3-) + oxaloacetate in the intracellular. ITP:oxaloacetate carboxy-lyase (adding ITP; phosphoenolpyruvate-forming) (EC 4.1.1.32, 4.1.1.49), encoded by Calkr_0337. KEGG R00726.
- H(+) + oxaloacetate <-> CO(2) + pyruvate in the intracellular. oxaloacetate carboxy-lyase (pyruvate-forming) (EC 1.1.1.38, 1.1.1.40, 4.1.1.-, 4.1.1.3), encoded by Calkr_1305 or Calkr_2325 or Calkr_2328. KEGG R00217, R00219.
- H(+) + CO(2) + reduced ferredoxin + acetyl-CoA(4-) <-> CoA + oxidized ferredoxin + pyruvate in the intracellular. pyruvate:ferredoxin 2-oxidoreductase (CoA-acetylating) (EC 1.2.7.-, 1.2.7.1), encoded by Calkr_0642 or Calkr_0643 or Calkr_0644 or Calkr_0645 or Calkr_1722 or Calkr_1723 or MetaCyc_GI3P_660_MONOMER or MetaCyc_GI3P_661_MONOMER or MetaCyc_GI3P_1765_MONOMER. KEGG R01196.
- H(+) + NADH(2-) + pyruvate <-> (S)-lactate + NAD(+) in the intracellular. (S)-Lactate:NAD+ oxidoreductase (EC 1.1.1.27), encoded by Calkr_0782 or MetaCyc_GI3P_805_MONOMER. KEGG R00703.
- 2 H(+) + pyruvate + 2 ferrocytochrome c <-> (S)-lactate + 2 ferricytochrome c in the intracellular. (S)-Lactate:ferricytochrome-c 2-oxidoreductase (EC 1.1.2.3), encoded by Calkr_0782. KEGG R00196.
- pyruvate + (S)-malate <-> (S)-lactate + oxaloacetate in the intracellular. (S)-Lactate:oxaloacetate oxidoreductase (EC 1.1.99.7), encoded by Calkr_0782. KEGG R01447.
- H2O + (S)-lactaldehyde + NAD(+) <-> 2 H(+) + NADH(2-) + (S)-lactate in the intracellular. (S)-lactaldehyde:NAD+ oxidoreductase (EC 1.2.1.-, 1.2.1.21, 1.2.1.22), no gene assigned. KEGG R01446.
- H(+) + NADH(2-) + Enzyme N6-(lipoyl)lysine <-> dihydrolipoylprotein + NAD(+) in the intracellular. enzyme N6-(dihydrolipoyl)lysine:NAD+ oxidoreductase (EC 1.8.1.4), encoded by Calkr_1084 or Calkr_1085 or Calkr_1086 or Calkr_1087 or Calkr_0642 or Calkr_0643 or Calkr_0644 or Calkr_0645 or Calkr_1722 or Calkr_1723. KEGG R07618.
- dihydrolipoylprotein + acetyl-CoA(4-) <-> CoA + [Dihydrolipoyllysine-residue acetyltransferase] S-acetyldihydrolipoyllysine in the intracellular. acetyl-CoA:enzyme N6-(dihydrolipoyl)lysine S-acetyltransferase (EC 2.3.1.12), encoded by Calkr_0642 or Calkr_0643 or Calkr_0644 or Calkr_0645 or Calkr_1722 or Calkr_1723. KEGG R02569.
- H(+) + [Dihydrolipoyllysine-residue acetyltransferase] S-acetyldihydrolipoyllysine + Thiamine diphosphate <-> 2-Hydroxyethyl-ThPP + Enzyme N6-(lipoyl)lysine in the intracellular. R03270 (EC 1.2.4.1), encoded by Calkr_0642 or Calkr_0643 or Calkr_0644 or Calkr_0645 or Calkr_1722 or Calkr_1723. KEGG R03270.
- H(+) + H(+) + pyruvate + Thiamine diphosphate <-> CO(2) + 2-Hydroxyethyl-ThPP in the intracellular. pyruvate:thiamin diphosphate acetaldehydetransferase (decarboxylating) (EC 1.2.4.1, 2.2.1.6, 4.1.1.1), encoded by Calkr_1516 or Calkr_1820 or Calkr_1821 or Calkr_0642 or Calkr_0643 or Calkr_0644 or Calkr_0645 or Calkr_1722 or Calkr_1723. KEGG R00014.
- CO(2) + ADP + phosphoenolpyruvate <-> ATP + oxaloacetate in the intracellular. ATP:oxaloacetate carboxy-lyase (transphosphorylating;phosphoenolpyruvate-forming) (EC 4.1.1.49), encoded by Calkr_0337. KEGG R00341.
- H(+) + oxaloacetate + phosphate <-> CO(2) + H2O + phosphoenolpyruvate in the intracellular. phosphate:oxaloacetate carboxy-lyase (adding phosphate;phosphoenolpyruvate-forming) (EC 4.1.1.31), encoded by Calkr_0337. KEGG R00345.
- pyruvate + ATP <-> H(+) + ADP + phosphoenolpyruvate in the intracellular. ATP:pyruvate 2-O-phosphotransferase (EC 2.7.1.40), encoded by Calkr_1247 or MetaCyc_GI3P_1272_MONOMER. KEGG R00200.
- pyruvate + ATP + phosphate <-> H(+) + diphosphate(3-) + AMP + phosphoenolpyruvate in the intracellular. ATP:pyruvate,phosphate phosphotransferase (EC 2.7.9.1), encoded by Calkr_1394 or MetaCyc_GI3P_1419_MONOMER. KEGG R00206.
- pyruvate + ribonucleoside triphosphate <-> ribonucleoside diphosphate + phosphoenolpyruvate in the intracellular. NTP:pyruvate O2-phosphotransferase (EC 2.7.1.40), encoded by Calkr_1247. KEGG R02320.
- H2O + pyruvate + ATP <-> 2 H(+) + AMP + phosphoenolpyruvate + phosphate in the intracellular. ATP:pyruvate,water phosphotransferase (EC 2.7.9.2), encoded by Calkr_1247. KEGG R00199.
- acetyl phosphate(2-) + phosphate <-> diphosphate(3-) + acetate in the intracellular. diphosphate:acetate phosphotransferase (EC 2.7.2.12), encoded by Calkr_1478. KEGG R00320.
- acetyl phosphate(2-) + ADP <-> acetate + ATP in the intracellular. ATP:acetate phosphotransferase (EC 2.7.2.1, 2.7.2.15), encoded by Calkr_1478 or MetaCyc_GI3P_1504_MONOMER. KEGG R00315.
- CoA + acetate + ATP <-> acetyl-CoA(4-) + ADP + phosphate in the intracellular. Acetate:CoA ligase (ADP-forming) (EC 6.2.1.13), no gene assigned. KEGG R00229.
- H2O + acetyl-CoA(4-) + 3-methyl-2-oxobutanoate <-> H(+) + CoA + (2S)-2-isopropylmalate(2-) in the intracellular. acetyl-CoA:3-methyl-2-oxobutanoate C-acetyltransferase (thioester-hydrolysing, carboxymethyl-forming) (EC 2.3.3.13, 4.1.3.12), encoded by Calkr_1817 or Calkr_1818 or MetaCyc_GI3P_1863_MONOMER. KEGG R01213.
- CoA + acetyl phosphate(2-) <-> acetyl-CoA(4-) + phosphate in the intracellular. acetyl-CoA:phosphate acetyltransferase (EC 2.3.1.8), encoded by Calkr_1479 or MetaCyc_GI3P_1505_MONOMER. KEGG R00230.
- CoA + pyruvate <-> acetyl-CoA(4-) + formate in the intracellular. Acetyl-CoA:formate C-acetyltransferase (EC 1.97.1.4, 2.3.1.54), encoded by Calkr_0642 or Calkr_0643 or Calkr_0644 or Calkr_0645 or Calkr_1722 or Calkr_1723. KEGG R00212.
- H(+) + NADH(2-) + acetyl-CoA(4-) <-> CoA + acetaldehyde + NAD(+) in the intracellular. acetaldehyde:NAD+ oxidoreductase (CoA-acetylating) (EC 1.2.1.10), no gene assigned. KEGG R00228.
- H(+) + NADH(2-) + oxaloacetate <-> NAD(+) + (S)-malate in the intracellular. (S)-malate:NAD+ oxidoreductase (EC 1.1.1.299, 1.1.1.37, 1.1.1.38), encoded by MetaCyc_GI3P_805_MONOMER. KEGG R00342.
- H(+) + NADH(2-) + pyruvate <-> (R)-lactate + NAD(+) in the intracellular. (R)-Lactate:NAD+ oxidoreductase (EC 1.1.1.28), encoded by MetaCyc_GI3P_2034_MONOMER. KEGG R00704.
- pyruvate + ATP + bicarbonate <-> H(+) + oxaloacetate + ADP + phosphate in the intracellular. Pyruvate:carbon-dioxide ligase (ADP-forming) (EC 6.4.1.1), encoded by Calkr_1305 or Calkr_2325 or Calkr_2328. KEGG R00344.